TRNA-queuosine biosynthesis in Aeromicrobium phragmitis

Class: tRNA modification. Proteins placed by automatic annotation (unreviewed entries).

Member: tRNA-guanosine(34) preQ1 transglycosylase (EC 2.4.2.29). Genes: tgt (D9V41_07990, A0A3L8PMS3)
  7-aminomethyl-7-carbaguanine + guanosine(34) in tRNA = 7-aminomethyl-7-carbaguanosine(34) in tRNA + guanine [RHEA:24104]
